Transport to the Golgi and subsequent modification

Organism: Sus scrofa
Source: Reactome R-SSC-948021

Inferred computationally, by protein orthology, from the curated human pathway; names of forms and residue numbers follow that pathway's proteins.

PMID: 3594573, 12717434, 10412983

Part of: Asparagine N-linked glycosylation
Contains the pathways:
- N-glycan trimming and elongation in the cis-Golgi
- ER to Golgi Anterograde Transport
- N-glycan antennae elongation in the medial/trans-Golgi

Genes (sub-pathways included) (153): A0A8W4FPV1, ACTR10, ACTR1A, ANK1, ANKRD28, ARCN1, AREG, ARF1, ARF3, ARF4, ARF5, ARFGAP1, ARFGAP2, ARFGAP3, B4GALT1, B4GALT2, B4GALT3, B4GALT4, B4GALT5, B4GALT6, BET1, BET1L, CD55, CD59, CGA, CHST10, CHST8, CNIH1, CNIH3, COG1, COG2, COG3, COG4, COG5, COG6, COG7, COG8, COL7A1, COPA, COPB1, COPB2, COPE, COPG1, COPG2, COPZ1, COPZ2, CTSC, CTSZ, DCTN1, DCTN2, DCTN3, DCTN4, DCTN5, DCTN6, DYNC1I1, DYNC1I2, DYNC1LI1, DYNC1LI2, DYNLL1, DYNLL2, F5, FOLR3, FUCA1, FUT8, GOLGA2, GOLGB1, GORASP1, GOSR1, GOSR2, GRIA1, INS, KDELR1, KDELR2, KDELR3, LHB, LMAN1, LMAN1L, LMAN2, LMAN2L, LOC100513844, MAN1A1, MAN1A2, MAN1C1, MAN2A1, MAN2A2, MANEA, MCFD2, MGAT1, MGAT2, MGAT3, MGAT4A, MGAT4B, MGAT4C, MGAT5, MIA2, MIA3, NAPA, NAPB, NAPG, NSF, PPP6C, PPP6R1, PPP6R3, PREB, SAR1B, SCFD1, SEC13, SEC16A, SEC16B, SEC22A, SEC22C, SEC23A, SEC23IP, SEC24A, SEC24B, SEC24C, SEC24D, SEC31A, SEC31B, SERPINA1, SPTA1, SPTAN1, SPTB, SPTBN1, SPTBN2, SPTBN4, SPTBN5, ST3GAL4, ST6GAL1, ST8SIA2, ST8SIA3, ST8SIA6, STX17, STX5, TFG, TGFA, TMED10, TMED2, TMED3, TMED7, TMED9, TMEM115, TRAPPC10, TRAPPC2, TRAPPC2L, TRAPPC3, TRAPPC4, TRAPPC5, TRAPPC6A, TRAPPC6B, TRAPPC9, USO1, YKT6